valencene and 7-epi-α-selinene biosynthesis

Organism: Zea mays
Source: CornCyc table of 20230103 (computationally predicted pathway/genome database)

Identifier: PWY-6291
Synonyms: valencene and 7-epi-α-selinene biosynthesis
Pathway class: Aroma Compound Biosynthesis; Sesquiterpenoid Biosynthesis
Linked pathways: (2E,6E)-farnesyl diphosphate -> trans, trans-farnesyl diphosphate biosynthesis
Expected taxonomic range: cellular organisms
Expected taxonomic range: cellular organisms
References: PMID 15464152, 19359488

Summary (from the reference record of this pathway):
Citrus-based cosmetic products occupy an important place in fragrance related industrial products. One of the main flavor contributing agents is a sesquiterpene called Valencene and it is easily isolated from valencia organes. It is present in a number of plant species.The biosynthesis of this sesquiterpene is facilitated by occurance of the valencene synthase [PMID 15464152]. Valencene has been isolated from fungi also. In grapes anthers have been found to be the floral structures that produce high amounts of sesquiterpens, indicative of their role for pollination via the volatiles of floral scent [PMID 19359488]. This happens during teh prebloom period differeing significantly from flower scent volatiles that are produced during bloom and mainly attributed to other floral parts such as petals, the localization of the TPS and its products in the pollen is a new way of studying the biology of scent formation and its use in the natural biology of pollinator attractant.

Reactions in order:
1. (2E,6E)-farnesyl diphosphate => valencene + diphosphate (EC 4.2.3.73; RXN-8608)
   enzyme: valencene synthase, encoded by Zm00001eb040180, Zm00001eb123110
2. (2E,6E)-farnesyl diphosphate => 7-epi-α-selinene + diphosphate (EC 4.2.3.86; RXN-8609)
   no enzyme is linked to this step in the database

Genes (2): Zm00001eb040180, Zm00001eb123110
